Organism: Phyllostachys heterocycla
Source: PlantRegMap
Method: promoter motif matches that lie in conserved elements or pass the FunTFBS conservation filter

Targets with a functional binding site (FunTFBS) (25):
PH01000003G1440, PH01000065G1070, PH01000078G0680, PH01000095G0350, PH01000127G1010, PH01000280G1220, PH01000284G0980, PH01000341G0610, PH01000356G0620, PH01000502G0110, PH01000781G0750, PH01001182G0030, PH01001360G0070, PH01001446G0210, PH01001576G0510, PH01001811G0140, PH01001935G0070, PH01002030G0300, PH01002124G0020, PH01002183G0170, PH01002889G0210, PH01003445G0010, PH01003761G0190, PH01004159G0100, PH01004403G0020

Targets with a motif in a conserved element (157):
PH01000311G0610, PH01001450G0440, PH01001634G0130, PH01000817G0620, PH01001867G0070, PH01002017G0200, PH01004816G0100, PH01001561G0010, PH01000004G1210, PH01000001G1300, PH01007752G0020, PH01000390G0720, PH01000323G0500, PH01000261G0520, PH01000677G0490, PH01003760G0070, PH01000215G0900, PH01001731G0110, PH01000543G0340, PH01000883G0140, PH01002263G0220, PH01000001G1670, PH01000374G0390, PH01001470G0030, PH01000991G0410,
PH01000000G0670, PH01000653G0700, PH01000271G0230, PH01000015G2470, PH01000445G0180, PH01002263G0230, PH01000083G0390, PH01000334G0280, PH01000560G0640, PH01001542G0170, PH01001535G0300, PH01000007G2920, PH01000725G0390, PH01001083G0060, PH01000882G0150, PH01001672G0330, PH01000670G0310, PH01000112G0030, PH01003030G0120, PH01001814G0060, PH01000497G0700, PH01000013G1210, PH01000465G0480, PH01000390G0450, PH01000297G0530,
PH01004280G0140, PH01001876G0140, PH01004279G0020, PH01000648G0610, PH01000883G0620, PH01000433G0830, PH01000314G0220, PH01000314G0300, PH01000577G0020, PH01001169G0340, PH01000355G0640, PH01000134G0180, PH01000162G0420, PH01000020G1340, PH01000265G0410, PH01001634G0120, PH01002353G0020, PH01002417G0180, PH01005184G0030, PH01003380G0080, PH01000439G0360, PH01000173G1030, PH01000627G0100, PH01002277G0200, PH01000011G1970,
PH01002070G0120, PH01000371G0540, PH01000071G0330, PH01000072G1090, PH01000508G0150, PH01000964G0310, PH01002736G0210, PH01000641G0820, PH01001261G0230, PH01000648G0180, PH01000467G0890, PH01000416G0640, PH01000086G0580, PH01000009G0850, PH01000059G0480, PH01000144G1350, PH01000857G0570, PH01000135G0980, PH01000790G0620, PH01000087G0560, PH01000846G0470, PH01000210G0740, PH01001107G0540, PH01003258G0100, PH01003954G0110,
PH01000464G0130, PH01000354G0190, PH01000666G0360, PH01002495G0180, PH01001962G0190, PH01002212G0070, PH01000465G0400, PH01001299G0350, PH01000110G1100, PH01004612G0030, PH01000464G0120, PH01000571G0010, PH01000040G1880, PH01003664G0130, PH01000144G1220, PH01002429G0310, PH01002528G0290, PH01002033G0270, PH01000991G0400, PH01000083G0620, PH01000623G0490, PH01000152G1240, PH01001425G0150, PH01000009G2590, PH01000614G0160,
PH01000083G1580, PH01004732G0020, PH01005899G0040, PH01000644G0540, PH01000122G1780, PH01000053G2340, PH01003297G0100, PH01001176G0520, PH01000502G0660, PH01001246G0310, PH01000084G0990, PH01002111G0060, PH01001197G0530, PH01000089G1630, PH01003418G0100, PH01001281G0090, PH01001030G0380, PH01002744G0230, PH01002103G0350, PH01002673G0160, PH01000069G1690, PH01001859G0290, PH01001168G0090, PH01000143G1400, PH01000328G0660,
PH01000965G0180, PH01000284G0970, PH01000190G0040, PH01001528G0280, PH01001281G0080, PH01002919G0180, PH01000255G0720

Regulon: PH01000064G1570 targets
